Secondary metabolism > phenolics > p-coumaroyl-CoA biosynthesis > phenylalanine ammonia lyase activity > substrate adaptor of regulatory SCF ubiquitin ligase (KFB-PAL)
Utricularia gibba, MapMan bin assignment (PLAZA 5.0)

Identifier: 9.2.1.1.2
Parent bin: Secondary metabolism > phenolics > p-coumaroyl-CoA biosynthesis > phenylalanine ammonia lyase activity

Genes assigned to this bin (1):
- unitig_60.g25519
